Organism: Mycolicibacterium aurum. Proteins placed by automatic annotation (unreviewed entries).

Sub-pathway: (S)-tetrahydrodipicolinate from L-aspartate
Step 1 of 4: aspartate kinase (EC 2.7.2.4). Genes: lysC (NCTC10437_05246, A0A3S4SQI9)
  L-aspartate + ATP = 4-phospho-L-aspartate + ADP [RHEA:23776]
Step 2 of 4: aspartate-semialdehyde dehydrogenase (EC 1.2.1.11). Genes: asd (NCTC10437_05245, A0A3S4RTP8)
  L-aspartate 4-semialdehyde + phosphate + NADP(+) = 4-phospho-L-aspartate + NADPH + H(+) [RHEA:24284]
Step 3 of 4: 4-hydroxy-tetrahydrodipicolinate synthase (EC 4.3.3.7). Genes: dapA_2 (NCTC10437_02226, A0A3S4RW36)
  L-aspartate 4-semialdehyde + pyruvate = (2S,4S)-4-hydroxy-2,3,4,5-tetrahydrodipicolinate + H2O + H(+) [RHEA:34171]
Step 4 of 4: 4-hydroxy-tetrahydrodipicolinate reductase (EC 1.17.1.8). Genes: dapB (NCTC10437_02214, A0A448INF9)
  (S)-2,3,4,5-tetrahydrodipicolinate + NADP(+) + H2O = (2S,4S)-4-hydroxy-2,3,4,5-tetrahydrodipicolinate + NADPH + H(+) [RHEA:35331]
  (S)-2,3,4,5-tetrahydrodipicolinate + NAD(+) + H2O = (2S,4S)-4-hydroxy-2,3,4,5-tetrahydrodipicolinate + NADH + H(+) [RHEA:35323]

Sub-pathway: LL-2,6-diaminopimelate from (S)-tetrahydrodipicolinate (succinylase route)
Step 1 of 3: 2,3,4,5-tetrahydropyridine-2,6-dicarboxylate N-succinyltransferase (EC 2.3.1.117). Genes: dapD (NCTC10437_04249, A0A448IXQ7)
  (S)-2,3,4,5-tetrahydrodipicolinate + succinyl-CoA + H2O = (S)-2-succinylamino-6-oxoheptanedioate + CoA [RHEA:17325]

Sub-pathway: DL-2,6-diaminopimelate from LL-2,6-diaminopimelate
Step 1 of 1: diaminopimelate epimerase (EC 5.1.1.7). Genes: dapF (NCTC10437_02258, A0A3S5EJB1)
  (2S,6S)-2,6-diaminopimelate = meso-2,6-diaminopimelate [RHEA:15393]

Sub-pathway: L-lysine from DL-2,6-diaminopimelate
Step 1 of 1: diaminopimelate decarboxylase (EC 4.1.1.20). Genes: lysA (NCTC10437_04089, A0A448IX88)
  meso-2,6-diaminopimelate + H(+) = L-lysine + CO2 [RHEA:15101]

Pathway: L-lysine biosynthesis via DAP pathway (amino-acid biosynthesis) in Mycolicibacterium aurum.
